CTLA4
Organism: Gallus gallus

Receptors in cell-cell communication lists:
- CD86: listed by ConnectomeDB2025; inferred from the human pair; PMID 35999394
- CD88: listed by ConnectomeDB2025; inferred from the human pair; PMID 17953528